Organism: Anthoceros agrestis
Source: MapMan bin assignment (PLAZA 5.0)

Genes assigned to this bin (1):
- AagrBONN_evm.TU.Sc2ySwM_344.294

MapMan bin: RNA processing > pre-mRNA splicing > spliceosome-associated non-snRNP MOS4-associated complex (MAC) > associated components > component SYF1/MAC9
Identifier: 16.2.5.2.5
Parent bin: RNA processing > pre-mRNA splicing > spliceosome-associated non-snRNP MOS4-associated complex (MAC) > associated components
